# Biosynthesis of unsaturated fatty acids - Pseudooceanicola algae
KEGG pathway palw01040
Organism: Pseudooceanicola algae (Prokaryotes > Bacteria > Alphaproteobacteria > Pseudooceanicola)
The steps and any description are KEGG's general ones. This genome's genes are matched to them by orthology.
Class: Metabolism > Lipid metabolism

[Reactions]
- Palmitoyl-CoA => Hexadecanoic acid. Palmitoyl-CoA + H2O <=> CoA + Hexadecanoic acid (R01274, EC 3.1.2.2, 3.1.2.-). Catalysed by acyl-CoA thioesterase I: tesA (PSAL_022070).
